EMBL GEMs Salisaeta longa DSM 21114: Amino Acid Metabolism
Organism: Salisaeta longa DSM 21114
3 reactions and 2 genes.
The model file names no subsystems; reactions are grouped by the subsystem or pathway that their identifiers have in BiGG, VMH, KEGG or MetaCyc, so a group may be only a fragment of its pathway.

1. L-alanine dehydrogenase (ALAD_L), EC 1.4.1.1
   L-Alanine + H2O + Nicotinamide adenine dinucleotide -> H+ + Nicotinamide adenine dinucleotide - reduced + Ammonium + Pyruvate  (cytosol)
   Genes: WP_022834329.1

2. Ornithine transacetylase (ORNTAC), EC 2.3.1.35
   N2-Acetyl-L-ornithine + L-Glutamate <-> N-Acetyl-L-glutamate + Ornithine  (cytosol)
   Genes: WP_028567098.1

3. Phosphoserine:homoserine phosphotransferase (STPT1)
   L-Homoserine + O-Phospho-L-serine -> O-Phospho-L-homoserine + L-Serine  (cytosol)

Genes: WP_022834329.1, WP_028567098.1